L-leucine biosynthesis in Candidatus Kurthia intestinigallinarum

Class: Amino-acid biosynthesis. Proteins placed by automatic annotation (unreviewed entries).

Sub-pathway: L-leucine from 3-methyl-2-oxobutanoate
Step 1 of 4: 2-isopropylmalate synthase (EC 2.3.3.13). Genes: leuA (QI30_08800, A0A433RSC3), leuA (QI30_06500, A0A433RVA5)
  3-methyl-2-oxobutanoate + acetyl-CoA + H2O = (2S)-2-isopropylmalate + CoA + H(+) [RHEA:21524]
Step 2 of 4: 3-isopropylmalate dehydratase (EC 4.2.1.33). Genes: leuD (QI30_06485, A0A433RVC1), leuC (QI30_06490, A0A433RVC2)
  (2R,3S)-3-isopropylmalate = (2S)-2-isopropylmalate [RHEA:32287]
Step 3 of 4: 3-isopropylmalate dehydrogenase (EC 1.1.1.85). Genes: leuB (QI30_06495, A0A433RVA1)
  (2R,3S)-3-isopropylmalate + NAD(+) = 4-methyl-2-oxopentanoate + CO2 + NADH [RHEA:32271]
Step 4 of 4: branched-chain-amino-acid transaminase (EC 2.6.1.42). Genes: QI30_05695 (A0A433RW43)
  L-valine + 2-oxoglutarate = 3-methyl-2-oxobutanoate + L-glutamate [RHEA:24813]
  L-leucine + 2-oxoglutarate = 4-methyl-2-oxopentanoate + L-glutamate [RHEA:18321]
  L-isoleucine + 2-oxoglutarate = (S)-3-methyl-2-oxopentanoate + L-glutamate [RHEA:24801]
